2739433.3 (emmamglass/ProbioticsAndWomensHealth): Synthesis and degradation of ketone bodies
Organism: Erythrobacter mangrovi
3 reactions and 6 genes.
The model file names no subsystems; reactions are grouped by the subsystem or pathway that their identifiers have in BiGG, VMH, KEGG or MetaCyc, so a group may be only a fragment of its pathway.
The model names genes by KEGG entries, such as emv:HQR01_15025. These are probably homologs, not this organism's own genes.

- (R)-3-Hydroxybutanoate + NAD <=> NADH + H+ + Acetoacetate in the cytosol. 3-Hydroxybutanoate:Nad+ Oxidoreductase, Glyoxysome (EC 1.1.1.30), encoded by emv:HQR01_15025 or emv:HQR01_10350 or ppno:DA70_00040.
- Acetoacetate + Succinyl-CoA <=> Succinate + Acetoacetyl-CoA in the cytosol. Succinyl-Coa:Acetoacetate Coa-Transferase (EC 2.8.3.5), encoded by emv:HQR01_06780 or emv:HQR01_06760.
- HMG-CoA => Acetyl-CoA + Acetoacetate in the cytosol. Hydroxymethylglutaryl Coenzyme A Lyase (EC 4.1.3.4), encoded by emv:HQR01_09625.